MapMan bin: Protein biosynthesis > ribosome biogenesis > large ribosomal subunit (LSU) > LSU processome > pre-60S ribosomal subunit nuclear assembly > PES-BOP1-WDR12 (PeBoW) complex > component WDR12
Species: Utricularia gibba
Database: MapMan bin assignment (PLAZA 5.0)
Identifier: 17.1.2.2.1.10.3
Parent bin: Protein biosynthesis > ribosome biogenesis > large ribosomal subunit (LSU) > LSU processome > pre-60S ribosomal subunit nuclear assembly > PES-BOP1-WDR12 (PeBoW) complex

Genes assigned to this bin (1):
- unitig_747.g21846
